MapMan bin: Protein homeostasis > protein quality control > cytosolic  Hsp70 chaperone system > chaperone (Hsp70)
Species: Setaria italica
Database: MapMan bin assignment (PLAZA 5.0)
Identifier: 19.1.5.1
Parent bin: Protein homeostasis > protein quality control > cytosolic  Hsp70 chaperone system

Genes assigned to this bin (7):
Seita.3G216900, Seita.3G327900, Seita.5G376100, Seita.9G033500, Seita.9G451500, Seita.9G451900, Seita.9G488400
